1-deoxy-D-xylulose 5-phosphate biosynthesis in Jannaschia donghaensis

Class: Metabolic intermediate biosynthesis. Proteins placed by automatic annotation (unreviewed entries).

Sub-pathway: 1-deoxy-D-xylulose 5-phosphate from D-glyceraldehyde 3-phosphate and pyruvate
Step 1 of 1: 1-deoxy-D-xylulose-5-phosphate synthase (EC 2.2.1.7). Genes: dxs_1 (JDO7802_00063, A0A0M6YE77), dxs_2 (JDO7802_01437, A0A0M6YIT4)
  D-glyceraldehyde 3-phosphate + pyruvate + H(+) = 1-deoxy-D-xylulose 5-phosphate + CO2 [RHEA:12605]
